# CD14
Organism: Pan troglodytes

Ligands in cell-cell communication lists:
FSTL1: listed by ConnectomeDB2025; inferred from the human pair; PMID 22265692
S100A9: listed by ConnectomeDB2025; inferred from the human pair; PMID 27228163